Xylan degradation in Pseudobutyrivibrio ruminis

Class: Glycan degradation. Proteins placed by automatic annotation (unreviewed entries).

Other members. Genes: CSX00_13305 (A0A2G3E7C8)
